Clusters of the STRING functional association network
Organism: Auxenochlorella protothecoides
Each line gives the genes, then the name.

F751_5575, F751_3293, F751_3398, F751_2867, F751_0240, F751_2358, F751_1757, F751_1510, F751_6651, F751_0758, F751_5363, F751_0985 -> Mixed, incl. Alternative oxidase activity, and Protein phosphatase 2C family
F751_6818, F751_1892, F751_2544, F751_7012, F751_5333 -> Glycine metabolic process
F751_0097, F751_5544, F751_0358, F751_2820, F751_0932, F751_5849, F751_1387, F751_5048, F751_5083, F751_2286, F751_2287, F751_1706, F751_1782, F751_1788, F751_1828, F751_1972, F751_0541, F751_0600, F751_3646, F751_4793, F751_2684, F751_2142, F751_2173, F751_2191, F751_2015, F751_1150, F751_5855, F751_5887, F751_1286, F751_1287, F751_1303, F751_1304, F751_4588, F751_4629, F751_0260, F751_1192, F751_6083, F751_2739, F751_5209, F751_5293, F751_5302, F751_3521, F751_6318, F751_4323, F751_3692, F751_3707, F751_1638 -> Aromatic amino acid family biosynthetic process, and Branched-chain amino acid biosynthetic process
F751_0097, F751_0358, F751_5849, F751_5083, F751_1706, F751_1782, F751_1788, F751_1828, F751_0541, F751_0600, F751_2142, F751_2173, F751_2191, F751_2015, F751_1150, F751_5887, F751_1303, F751_1304, F751_4629, F751_1192, F751_6083, F751_5209, F751_5293, F751_5302, F751_6318, F751_4323, F751_3692, F751_3707, F751_1638 -> Aromatic amino acid family biosynthetic process, and Histidine metabolic process
F751_0097, F751_5849, F751_5083, F751_1782, F751_1788, F751_1828, F751_0600, F751_2191, F751_2015, F751_5887, F751_1303, F751_1304, F751_1192, F751_6083, F751_5209, F751_5302, F751_4323, F751_3692, F751_1638 -> Aromatic amino acid family biosynthetic process
F751_1788, F751_1828, F751_0600, F751_2015, F751_5887, F751_1303, F751_1304, F751_1192, F751_5209, F751_5302, F751_3692, F751_1638 -> Tryptophan biosynthetic process, and O-succinylbenzoate synthase activity
F751_5575, F751_3398, F751_1757, F751_6651, F751_0758, F751_5363 -> Mixed, incl. Inositol-tetrakisphosphate 1-kinase, and Protein K63-linked deubiquitination
F751_2015, F751_5887, F751_1192, F751_5209, F751_3692, F751_1638 -> Tryptophan biosynthetic process
F751_0541, F751_2173, F751_1150, F751_4629, F751_5293, F751_6318 -> Histidine metabolic process
F751_5544, F751_2820, F751_0932, F751_5048, F751_2286, F751_2287, F751_3646, F751_4793, F751_2684, F751_1286, F751_1287, F751_4588, F751_2739, F751_3521 -> Valine, leucine and isoleucine biosynthesis
F751_2820, F751_4793, F751_2684, F751_1286, F751_1287, F751_4588, F751_2739, F751_3521 -> Valine, leucine and isoleucine biosynthesis
F751_5544, F751_5048, F751_2286, F751_2287, F751_3646 -> Leucine biosynthetic process
F751_3393, F751_1034, F751_6856, F751_3041, F751_3052, F751_3089, F751_3141, F751_3232, F751_6110, F751_2584, F751_1450, F751_4193, F751_2085, F751_2183, F751_1260, F751_1297, F751_5678, F751_5268, F751_0672, F751_5187, F751_0982, F751_4297 -> Aspartate family amino acid biosynthetic process, and S-adenosylmethionine metabolic process
F751_3393, F751_1034, F751_6856, F751_3041, F751_3052, F751_3089, F751_3141, F751_3232, F751_2085, F751_1260, F751_1297, F751_5268, F751_0672, F751_5187, F751_0982, F751_4297 -> Methionine metabolic process, and S-adenosylmethionine metabolic process
F751_3393, F751_3041, F751_3052, F751_3232, F751_2085, F751_1260, F751_0672, F751_5187, F751_0982, F751_4297 -> Threonine biosynthetic process, and S-adenosylmethionine metabolic process
F751_3393, F751_3041, F751_3052, F751_1260, F751_0672 -> S-adenosylmethionine metabolic process, and S-methyltransferase activity
F751_3232, F751_2085, F751_5187, F751_0982, F751_4297 -> Threonine biosynthetic process
F751_1034, F751_6856, F751_3089, F751_3141, F751_1297 -> Amino acid salvage
F751_6110, F751_2584, F751_1450, F751_4193, F751_5678 -> Diaminopimelate metabolic process
F751_2969, F751_5829, F751_4997, F751_5080, F751_5125, F751_3221, F751_2361, F751_4191, F751_3632, F751_3668, F751_4834, F751_4835, F751_4912, F751_6615, F751_6658, F751_0760, F751_4142, F751_5648, F751_2771, F751_2772, F751_5162, F751_5181, F751_6964, F751_7011, F751_5315, F751_5342, F751_6372, F751_5489, GSII -> Glutamine family amino acid biosynthetic process, and Asparagine biosynthetic process
F751_2969, F751_5829, F751_4997, F751_5080, F751_5125, F751_2361, F751_4191, F751_3668, F751_4834, F751_4835, F751_4912, F751_6615, F751_4142, F751_5648, F751_2771, F751_2772, F751_5162, F751_5181, F751_6964, F751_5315, F751_6372, F751_5489, GSII -> Glutamine family amino acid biosynthetic process, and Glutamate catabolic process
F751_2969, F751_4997, F751_5125, F751_2361, F751_3668, F751_4912, F751_4142, F751_5648, F751_5181, F751_5315 -> Arginine biosynthetic process
F751_4997, F751_2361, F751_3668, F751_5648, F751_5315 -> Urea cycle
F751_5829, F751_5080, F751_4191, F751_4834, F751_4835, F751_6615, F751_5162, F751_6964, F751_6372, F751_5489, GSII -> Nitrogen metabolism, and Glutamate 5-kinase activity
F751_5829, F751_5080, F751_6615, F751_6372, F751_5489, GSII -> Nitrogen metabolism, and SIS domain
F751_4191, F751_4834, F751_4835, F751_5162, F751_6964 -> Glutamate 5-kinase activity, and Degradation of GABA
F751_3426, F751_3467, F751_4161, F751_6251, F751_4735, F751_4781 -> Inorganic diphosphatase activity, and Carbohydrate/purine kinase, PfkB, conserved site
F751_4377, F751_4388, F751_2895, F751_3910, F751_6868, F751_6882, F751_6920, F751_6926, F751_5021, F751_5052, F751_5095, F751_5149, F751_3032, F751_1519, F751_1526, F751_1807, F751_1850, F751_1925, F751_6155, F751_6178, F751_3971, F751_4002, F751_0909, F751_0499, F751_2460, F751_2500, F751_2504, F751_2570, F751_2601, F751_2626, F751_6219, F751_4811, F751_4812, F751_4913, F751_2092, F751_2720, F751_0744, F751_5904, F751_5597, F751_2783, F751_0689, F751_5728, F751_0289, F751_6363, F751_6492, F751_6578, F751_3701, F751_3703, F751_5463, F751_5746, F751_5793 -> Mixed, incl. Valine, leucine and isoleucine degradation, and Lipid oxidation
F751_4377, F751_4388, F751_2895, F751_6868, F751_6882, F751_6920, F751_6926, F751_5052, F751_5149, F751_3032, F751_1519, F751_1526, F751_1807, F751_1850, F751_1925, F751_6178, F751_3971, F751_0909, F751_0499, F751_2460, F751_2500, F751_2504, F751_2570, F751_2601, F751_2626, F751_6219, F751_4811, F751_4812, F751_4913, F751_2092, F751_0744, F751_5904, F751_5597, F751_2783, F751_0689, F751_5728, F751_0289, F751_6363, F751_6492, F751_6578, F751_3701, F751_3703, F751_5463, F751_5746 -> Mixed, incl. Valine, leucine and isoleucine degradation, and Lipid oxidation
F751_6868, F751_6926, F751_1526, F751_1807, F751_1850, F751_1925, F751_6178, F751_0909, F751_0499, F751_2460, F751_2500, F751_2504, F751_2570, F751_2626, F751_6219, F751_4811, F751_4812, F751_2092, F751_0744, F751_5904, F751_5597, F751_2783, F751_0689, F751_0289, F751_3703 -> Mixed, incl. Enoyl-CoA hydratase/isomerase, and Leucine catabolic process
F751_6868, F751_1526, F751_1807, F751_1850, F751_6178, F751_0499, F751_2460, F751_2504, F751_2570, F751_2626, F751_4811, F751_4812, F751_0744, F751_5904, F751_5597, F751_0289 -> Mixed, incl. Enoyl-CoA hydratase/isomerase, and Leucine catabolic process
F751_3996, F751_5862, F751_4436, F751_4517, F751_6982 -> TBC/RABGAPs, and Aspartic peptidase domain superfamily
F751_1807, F751_0499, F751_2460, F751_2570, F751_2626, F751_4812, F751_0744, F751_5904, F751_5597, F751_0289 -> enoyl-CoA hydratase activity, and Synthesis and degradation of ketone bodies
F751_2626, F751_0744, F751_5904, F751_5597, F751_0289 -> Thiolase, and 3-hydroxyacyl-CoA dehydrogenase, C-terminal
F751_2500, F751_2092, F751_2783, F751_0689, F751_3703 -> Electron transfer flavoprotein domain, and FAD-linked oxidase, C-terminal
F751_4377, F751_2895, F751_6882, F751_5052, F751_3032, F751_3971, F751_2601, F751_5728, F751_6492, F751_3701, F751_5463, F751_5746 -> Acyl-CoA oxidase/dehydrogenase, middle domain superfamily, and trans-2-enoyl-CoA reductase (NADPH) activity
F751_4377, F751_5052, F751_5728, F751_6492, F751_5463 -> acyl-CoA oxidase activity
F751_3910, F751_5021, F751_5095, F751_4002, F751_2720, F751_5793 -> Mixed, incl. Malate synthase, and ICL/PEPM domain
F751_0106, AccD, F751_3417, F751_3043, F751_3065, F751_1955, F751_1957, F751_6167, F751_6045, F751_3006, F751_5965, F751_1489, F751_3636, F751_3660, F751_6263, F751_6266, F751_6267, F751_4696, F751_4884, F751_2081, F751_2048, F751_2062, F751_5871, F751_4440, F751_4461, F751_4546, F751_4551, F751_4552, F751_4553, F751_4554, F751_0649, F751_5194, F751_5233, F751_4316, F751_3256, F751_3265, F751_1616 -> Fatty acid biosynthesis, and ChREBP activates metabolic gene expression
AccD, F751_1955, F751_1957, F751_6045, F751_3006, F751_5965, F751_3636, F751_3660, F751_4884, F751_2048, F751_2062, F751_4440, F751_4461, F751_0649, F751_5194, F751_5233, F751_3256 -> Fatty acid biosynthesis, and Biotin-protein ligase activity
